Organism: Zoysia japonica ssp. nagirizaki
Source: MapMan bin assignment (PLAZA 5.0)

Genes assigned to this bin (3):
- Zjn_sc00432.1.g00010.1.am.mkhc
- Zjn_sc00030.1.g03220.1.am.mk
- Zjn_sc00090.1.g01130.1.am.mk

MapMan bin: Nutrient uptake > metal homeostasis > iron > chelation-based strategy uptake > phytosiderophore biosynthesis > mugineic acid 3-dioxygenase
Identifier: 25.4.2.2.1.4
Parent bin: Nutrient uptake > metal homeostasis > iron > chelation-based strategy uptake > phytosiderophore biosynthesis
